Protein pupylation in Micromonospora avicenniae

Class: Protein modification. Proteins placed by automatic annotation (unreviewed entries).

Other members. Genes: pafA (SAMN05444858_112186, A0A1N7C8I0)
